Organism: Solanum tuberosum
Source: MapMan bin assignment (PLAZA 5.0)

Glucosylceramidase (3):
PGSC0003DMG402024877 PGSC0003DMG400029664 LOC102584095

Ceramidase activities (5):
LOC102581485, LOC102582721, PGSC0003DMG401031505, LOC102606157, PGSC0003DMG400004383

Sphingosine kinase (2):
- LOC102581165 (sphingosine kinase 2-like)
- LOC102590865 (sphingosine kinase 2)

Sphingosine-1-phosphate lyase (1):
PGSC0003DMG400019810

MapMan bin: Lipid metabolism > lipid degradation > sphingolipid degradation
Identifier: 5.7.5
Parent bin: Lipid metabolism > lipid degradation
Child terms with annotated genes: Lipid metabolism > lipid degradation > sphingolipid degradation > glucosylceramidase (GCD) (3); Lipid metabolism > lipid degradation > sphingolipid degradation > ceramidase activities (5); Lipid metabolism > lipid degradation > sphingolipid degradation > sphingosine kinase (2); Lipid metabolism > lipid degradation > sphingolipid degradation > sphingosine-1-phosphate lyase (1)
